AGORA2 Escherichia sp 4 1 40B: genome-scale metabolic model of Escherichia sp 4 1 40B (version 2.01)
AGORA2 reconstructs the metabolism of human-associated microbes: drafts from KBase/ModelSEED refined with the DEMETER pipeline (Heinken et al. 2023, PMID 36658342).

The model has 3130 reactions, 2542 metabolites and 964 genes. Metabolites by compartment: cytosol 1476, extracellular space 533, periplasm 533.

Subsystems (reactions, genes):
- Transport, periplasmatic: 1088, 0
- Exchange/demand reaction: 553, 106
- Glycerophospholipid metabolism: 232, 30
- Drug metabolism: 184, 3
- Fatty acid synthesis: 139, 17
- Nucleotide interconversion: 79, 50
- Cell wall biosynthesis: 35, 22
- Reactions with no subsystem: 35, 11
- Glycolysis/gluconeogenesis: 33, 41
- Arginine and proline metabolism: 30, 29
- Lipopolysaccharide biosynthesis: 30, 29
- Folate metabolism: 28, 21
- Valine, leucine, and isoleucine metabolism: 26, 28
- Phenylalanine metabolism: 25, 31
- Pentose phosphate pathway: 25, 22
- Pyruvate metabolism: 24, 36
- Pyrimidine synthesis: 24, 18
- Glycine, serine, alanine, and threonine metabolism: 23, 26
- Citric acid cycle: 22, 33
- Methionine and cysteine metabolism: 20, 21
- Starch and sucrose metabolism: 20, 17
- Ubiquinone and other terpenoid-quinone biosynthesis: 19, 18
- Biotin metabolism: 19, 11
- Peptide metabolism: 18, 8
- NAD metabolism: 18, 16
- Fructose and mannose metabolism: 18, 20
- Pentose and glucuronate interconversions: 17, 19
- Purine catabolism: 17, 19
- Glyoxylate and dicarboxylate metabolism: 17, 24
- Vitamin B12 metabolism: 15, 11
- Vitamin B2 metabolism: 15, 14
- Vitamin B6 metabolism: 14, 14
- Terpenoid backbone biosynthesis: 14, 8
- Pyrimidine catabolism: 14, 9
- Aminosugar metabolism: 13, 15
- Purine synthesis: 13, 11
- Thiamine metabolism: 13, 15
- CoA synthesis: 12, 10
- Lysine metabolism: 11, 13
- Tryptophan metabolism: 11, 14
- Fatty acid oxidation: 11, 9
- Histidine metabolism: 11, 8
- Glutamate metabolism: 10, 12
- Alanine and aspartate metabolism: 10, 19
- Galactose metabolism: 10, 15
- Butanoate metabolism: 9, 11
- Propanoate metabolism: 9, 16
- Sulfur metabolism: 9, 12
- Heme synthesis: 9, 8
- Glutathione metabolism: 8, 14
- Ascorbate and aldarate metabolism: 7, 8
- Urea cycle: 7, 10
- Tyrosine metabolism: 6, 9
- Unassigned: 5, 3
- Nucleotide salvage pathway: 4, 4
- Nitrogen metabolism: 4, 3
- Others: 4, 4
- Bile acid metabolism: 3, 1
- Tetrahydrobiopterin metabolism: 3, 2
- Cholesterol metabolism: 3, 1
- Plant polysaccharide degradation: 3, 1
- Inositol phosphate metabolism: 3, 1
- ROS detoxification: 3, 6
- Beta-alanine metabolism: 2, 2
- Biosynthesis of siderophore group nonribosomal peptides: 2, 2
- Nucleotide sugar metabolism: 2, 3
- tRNA Charging: 2, 2
- Aminobenzoate degradation: 1, 1
- Heparan sulfate degradation: 1, 2
- Miscellaneous: 1, 2
- Squalene and cholesterol synthesis: 1, 2
- Oxidative phosphorylation: 1, 1
- Lipoate metabolism: 1, 2
- Selenoamino acid metabolism: 1, 1
- Naphthalene degradation: 1, 4

Biomass reaction biomass536: 0.0078094 acyl carrier protein + 0.029088 Peptidoglycan polymer (n subunits) + 0.50006 L-alanine + 0.0078094 S-Adenosyl-L-methionine + 0.28827 L-arginine + 0.23468 L-asparagine + 0.23468 L-aspartate + 40.1701 ATP + 0.0078094 calcium(2+) + 0.0078094 Chloride + 0.0078094 Coenzyme A + 0.0078094 Co2+ + 0.029088 core oligosaccharide lipid A + 0.12988 CTP + 0.0078094 Cu2+ + 0.08898 L-cysteine + 0.011747 dATP + 0.011747 dCTP + 0.011747 dGTP + DNA replication + 0.02504 dTDP-L-rhamnose + 0.011747 dTTP + 0.0078094 Flavin adenine dinucleotide oxidized + 0.0078094 Fe2+ + 0.0078094 Fe3+ + 0.25601 L-glutamine + 0.25601 L-glutamate + 0.5958 Glycine + 0.2091 GTP + 34.7965 Water + 0.092623 L-histidine + 0.28255 L-isoleucine + 0.0078094 potassium + 0.02504 KDO(2)-lipid IV(A) with laurate + 0.43866 L-leucine + 0.33355 L-lysine + 0.14934 L-methionine + 0.0078094 magnesium + 0.0078094 Mn2+ + 0.0078094 Nicotinamide adenine dinucleotide + 0.0078094 Nicotinamide adenine dinucleotide phosphate + 0.18056 L-phenylalanine + 0.21543 L-proline + Protein biosynthesis + 0.0078094 Pyridoxal 5-phosphate + 0.0078094 Riboflavin + RNA transcription + 0.2097 L-serine + 0.0078094 sulfate + 0.24665 L-threonine + 0.055157 L-tryptophan + 0.13425 L-tyrosine + 0.029088 Undecaprenyl diphosphate + 0.14027 UTP + 0.4116 L-valine + 0.0078094 Zinc => 0.029088 Peptidoglycan polymer (n-1 subunits) + 40 ADP + 0.0078094 apoprotein + Produced biomass + 40 proton + 39.9922 hydrogenphosphate + 0.6024 Diphosphate